# OPUNC12G06450 targets

Organism: Oryza punctata
Source: PlantRegMap
Method: promoter scan with the factor's binding motif, no further support

Genes with the motif in their promoter (1379):
OPUNC01G41980, EPlOPUG00000004095, OPUNC08G17670, OPUNC09G15270, OPUNC12G01700, OPUNC02G24550, OPUNC05G23670, OPUNC04G25200, OPUNC12G16320, OPUNC01G19030, OPUNC05G14680, EPlOPUG00000003866, OPUNC01G10760, OPUNC01G17710, OPUNC04G16330, OPUNC01G40640, OPUNC03G14530, OPUNC03G00600, OPUNC10G12330, OPUNC04G20560, OPUNC05G22980, OPUNC07G10750, OPUNC04G16410, OPUNC05G08730, OPUNC03G08190,
OPUNC07G17460, OPUNC08G00470, OPUNC09G16060, OPUNC08G00580, EPlOPUG00000004187, OPUNC03G24400, OPUNC09G06260, OPUNC03G23650, OPUNC08G14230, OPUNC12G14480, OPUNC02G15970, OPUNC04G26640, OPUNC08G18760, OPUNC09G12660, OPUNC01G35620, OPUNC07G21940, OPUNC04G18580, OPUNC08G01090, OPUNC12G11240, OPUNC09G17370, OPUNC09G07470, OPUNC06G02130, OPUNC12G03610, OPUNC11G03240, EPlOPUG00000001000,
OPUNC09G03880, OPUNC09G02970, OPUNC07G01690, OPUNC03G12700, OPUNC11G05890, OPUNC06G14770, OPUNC12G11760, OPUNC02G34130, OPUNC10G05180, EPlOPUG00000002470, OPUNC04G20540, OPUNC11G15300, OPUNC12G15100, OPUNC06G21000, OPUNC07G10410, OPUNC02G33310, OPUNC07G24770, OPUNC07G16080, OPUNC11G05870, OPUNC08G18160, OPUNC05G17900, OPUNC11G14410, OPUNC03G12410, OPUNC01G15130, OPUNC11G02280,
OPUNC03G27250, OPUNC08G04150, OPUNC07G04970, OPUNC01G40180, OPUNC08G18940, OPUNC08G06240, OPUNC03G22600, OPUNC05G19990, OPUNC05G17370, OPUNC10G01790, OPUNC11G04770, OPUNC06G21110, OPUNC07G14820, OPUNC08G16180, OPUNC02G02960, OPUNC03G37660, OPUNC06G14190, OPUNC04G15450, OPUNC06G13550, OPUNC06G20630, OPUNC05G10680, OPUNC05G06410, OPUNC01G34910, OPUNC11G00460, OPUNC08G03420,
OPUNC05G20390, OPUNC10G15640, OPUNC11G09750, OPUNC08G06270, OPUNC08G12400, OPUNC01G05860, OPUNC08G18410, OPUNC01G07630, OPUNC12G15400, OPUNC04G06940, EPlOPUG00000003979, OPUNC03G26140, OPUNC10G16850, OPUNC02G26330, OPUNC07G01070, OPUNC01G34570, OPUNC08G19520, OPUNC06G05910, OPUNC01G27920, OPUNC09G06770, OPUNC07G05560, OPUNC06G00080, OPUNC07G14080, OPUNC04G15900, OPUNC03G03720,
OPUNC12G04100, OPUNC12G16960, OPUNC07G23890, OPUNC05G20600, OPUNC02G03380, OPUNC03G09600, OPUNC04G02720, OPUNC08G21480, OPUNC03G32610, OPUNC06G02200, OPUNC02G03390, OPUNC02G18230, OPUNC02G26630, OPUNC07G08260, OPUNC04G11230, OPUNC06G11170, OPUNC05G20970, OPUNC03G01250, OPUNC09G10820, OPUNC07G16930, OPUNC11G07560, OPUNC01G30560, OPUNC10G01640, OPUNC09G08630, OPUNC01G24310,
OPUNC10G03930, OPUNC02G16990, OPUNC11G03480, OPUNC01G18110, OPUNC05G24050, OPUNC10G09550, EPlOPUG00000002714, OPUNC02G25150, OPUNC02G08400, OPUNC01G15780, OPUNC04G06260, OPUNC02G27750, OPUNC05G04720, EPlOPUG00000004423, OPUNC08G21850, OPUNC03G28450, OPUNC01G40140, OPUNC04G16260, EPlOPUG00000004267, OPUNC08G13180, OPUNC02G35400, OPUNC04G16750, OPUNC01G39930, OPUNC11G01200, EPlOPUG00000000575,
OPUNC06G03110, OPUNC12G06420, OPUNC03G21010, OPUNC03G37040, OPUNC05G18220, OPUNC03G05980, OPUNC01G15430, OPUNC07G21490, OPUNC03G05870, OPUNC01G19970, OPUNC03G28860, OPUNC11G03350, OPUNC01G07320, OPUNC10G00520, OPUNC02G09950, OPUNC04G24720, OPUNC12G06710, OPUNC03G10700, OPUNC07G11870, OPUNC09G14030, OPUNC06G25640, OPUNC09G08170, OPUNC04G18410, OPUNC11G06780, OPUNC01G12470,
OPUNC03G15270, OPUNC10G12470, OPUNC12G11110, OPUNC10G08600, OPUNC10G10860, OPUNC06G09850, OPUNC02G13000, MENG, OPUNC03G35690, OPUNC07G19060, OPUNC05G03930, OPUNC04G12550, OPUNC08G20680, OPUNC04G27950, OPUNC08G07820, OPUNC05G18070, EPlOPUG00000001041, MLO, OPUNC05G22810, OPUNC05G09100, OPUNC11G09590, OPUNC01G33590, OPUNC09G03130, OPUNC05G13940, OPUNC06G07150,
OPUNC08G08460, OPUNC10G06760, OPUNC01G01980, OPUNC12G14220, OPUNC09G12920, OPUNC02G17850, OPUNC01G35950, OPUNC11G01600, OPUNC03G22430, OPUNC10G15740, OPUNC01G10170, OPUNC03G19600, OPUNC02G12490, OPUNC01G05190, OPUNC05G23960, OPUNC11G03410, OPUNC03G09880, OPUNC03G26750, OPUNC02G34190, OPUNC11G11550, EPlOPUG00000004367, OPUNC08G04140, OPUNC12G13750, OPUNC04G11190, OPUNC06G08820,
OPUNC12G15540, OPUNC06G17920, OPUNC02G00590, OPUNC03G05990, OPUNC10G17480, OPUNC02G12330, EPlOPUG00000002355, OPUNC10G00800, EPlOPUG00000000668, OPUNC04G07530, OPUNC02G04360, OPUNC10G03650, EPlOPUG00000001477, OPUNC01G21890, OPUNC09G15920, OPUNC10G02290, OPUNC01G37880, OPUNC01G23290, OPUNC09G11860, OPUNC11G15990, OPUNC02G01130, OPUNC06G19780, OPUNC07G01250, OPUNC05G18760, EPlOPUG00000000291,
OPUNC08G04170, OPUNC09G09930, OPUNC01G10020, OPUNC09G14760, OPUNC02G12290, OPUNC06G25480, OPUNC06G13660, OPUNC10G08040, OPUNC09G18790, OPUNC03G33320, OPUNC01G04280, OPUNC01G00340, OPUNC07G23550, EPlOPUG00000000572, OPUNC03G12400, OPUNC01G01250, OPUNC07G16680, OPUNC04G08500, OPUNC07G02780, OPUNC01G07030, OPUNC08G06730, OPUNC11G06920, OPUNC11G06840, OPUNC04G08940, OPUNC07G03810,
OPUNC09G10250, OPUNC01G17720, OPUNC06G07750, OPUNC06G20820, OPUNC01G13150, EPlOPUG00000000749, OPUNC08G07850, OPUNC03G13570, OPUNC10G08370, OPUNC09G10950, OPUNC01G10190, EPlOPUG00000003842, OPUNC02G08910, OPUNC12G15740, OPUNC03G31030, OPUNC11G08950, OPUNC07G02550, OPUNC03G25090, OP_Ba0021N11.8, OPUNC05G17710, OPUNC01G07750, OPUNC03G28610, EPlOPUG00000002208, OPUNC04G26190, OPUNC02G00790,
OPUNC05G03920, OPUNC03G36220, OPUNC06G21120, OPUNC02G19730, OPUNC03G19410, OPUNC05G22720, OPUNC08G21890, OPUNC03G34410, EPlOPUG00000002897, OPUNC09G11580, OPUNC09G08600, OPUNC11G07570, OPUNC08G00400, OPUNC06G09450, OPUNC05G08380, OPUNC02G12690, OPUNC01G19690, OPUNC04G21500, OPUNC08G00890, OPUNC01G22810, OPUNC12G10070, OPUNC10G07870, OPUNC12G09860, OPUNC07G03400, OPUNC07G06650,
OPUNC12G14100, OPUNC03G35110, OPUNC04G06850, OPUNC02G14620, OPUNC04G11220, OPUNC11G19290, OPUNC01G05210, OPUNC04G14530, OPUNC07G01490, OPUNC01G20460, OPUNC05G10950, OPUNC01G19890, OPUNC02G03980, OPUNC04G25050, OPUNC12G16000, OPUNC01G30660, OPUNC03G17240, OPUNC07G08110, OPUNC02G15110, OPUNC03G06880, OPUNC06G11150, OPUNC02G33400, OPUNC01G39970, OPUNC07G14830, OPUNC03G34700,
OPUNC09G14870, OPUNC09G11150, OPUNC01G17520, EPlOPUG00000001791, OPUNC04G18050, OPUNC02G12930, OPUNC02G09810, OPUNC02G23830, OPUNC04G07650, OPUNC01G30370, OPUNC08G03540, OPUNC05G18790, OPUNC03G26130, OPUNC03G37580, OPUNC12G11470, OPUNC07G08300, OPUNC03G19150, OPUNC08G19980, OPUNC12G18300, OPUNC07G17620, OPUNC09G11660, OPUNC12G03550, EPlOPUG00000001558, OPUNC07G01200, OPUNC06G01750,
OPUNC03G14700, OPUNC09G09470, OPUNC06G04570, OPUNC11G13200, OPUNC04G27360, OPUNC02G27930, OPUNC02G12830, OPUNC12G07730, OPUNC03G31640, OPUNC10G12730, OPUNC10G14620, OPUNC11G02060, OPUNC02G14600, OPUNC04G23470, OPUNC10G08010, OPUNC03G12180, OPUNC01G40870, OPUNC01G43250, OPUNC03G24240, OPUNC06G09520, OPUNC06G01740, OPUNC06G07780, OPUNC06G20640, OPUNC09G05310, OPUNC04G25190,
OPUNC02G13210, OPUNC01G23590, OPUNC05G04570, OPUNC02G11340, OPUNC01G06390, OPUNC05G09180, OPUNC01G05640, OPUNC06G20430, OPUNC07G22980, OPUNC12G11550, OPUNC06G22450, OPUNC02G01250, OPUNC01G08110, OPUNC01G01320, OPUNC08G06100, OPUNC08G01340, OPUNC02G19580, OPUNC04G23460, EPlOPUG00000005148, OPUNC04G05350, OPUNC01G32370, EPlOPUG00000002077, OPUNC05G21530, OPUNC07G20160, OPUNC01G03090,
OPUNC06G10410, OPUNC02G03080, OPUNC11G09400, OPUNC09G18760, OPUNC10G17050, EPlOPUG00000004905, OPUNC02G12500, OPUNC03G14310, OPUNC04G12810, OPUNC03G21520, OPUNC01G20190, OPUNC02G13570, OPUNC04G00270, OPUNC03G05970, OPUNC05G17320, OPUNC07G01090, OPUNC01G31030, OPUNC10G12230, OPUNC02G17530, OPUNC01G38140, OPUNC04G04370, OPUNC02G10350, OPUNC07G23060, OPUNC04G11060, OPUNC04G16290,
OPUNC08G12830, OPUNC06G05020, OPUNC09G09830, OPUNC01G19580, OPUNC02G13630, OPUNC02G14090, EPlOPUG00000003637, OPUNC04G11210, OPUNC08G16900, OPUNC08G09960, OPUNC07G22690, EPlOPUG00000004188, OPUNC10G06750, OPUNC08G21280, OPUNC02G24360, OPUNC10G17780, OPUNC03G29510, OPUNC12G11440, OPUNC08G16420, OPUNC05G23830, OPUNC04G11020, OPUNC02G06610, OPUNC01G05580, OPUNC09G17430, OPUNC03G07600,
OPUNC08G17700, OPUNC11G15980, OPUNC02G15420, OPUNC05G04070, OPUNC03G24460, OPUNC11G08980, OPUNC12G05200, OPUNC06G09420, OPUNC11G13590, OPUNC11G18760, OPUNC04G06370, OPUNC04G25840, OPUNC03G30200, OPUNC11G19270, OPUNC07G05120, OPUNC03G01320, OPUNC08G12900, OPUNC12G13440, OPUNC03G01440, OPUNC10G07800, OPUNC02G26650, OPUNC02G08240, OPUNC02G02420, OPUNC03G08240, EPlOPUG00000001614,
OPUNC09G17510, OPUNC04G17470, OPUNC12G12170, OPUNC03G35430, OPUNC10G10840, OPUNC08G18370, OPUNC05G13150, OPUNC08G08560, OPUNC01G36290, OPUNC01G10210, OPUNC06G16330, OPUNC10G12220, OPUNC05G05780, OPUNC04G20750, EPlOPUG00000003059, OPUNC04G18890, OPUNC02G02910, OPUNC01G17900, OPUNC12G02880, OPUNC01G40830, OPUNC05G06210, OPUNC03G08980, OPUNC07G05340, OPUNC05G05930, OPUNC10G06870,
OPUNC05G02470, OPUNC11G02600, OPUNC12G12690, OPUNC05G19050, OPUNC05G01520, OPUNC02G25890, OPUNC04G25010, OPUNC02G05740, OPUNC08G05510, OPUNC01G11050, OPUNC03G29460, OPUNC03G03370, OPUNC07G19610, OPUNC01G02460, OPUNC12G02750, EPlOPUG00000002697, OPUNC05G19250, OPUNC02G32590, OPUNC12G13870, OPUNC01G28420, OPUNC06G04010, OPUNC06G10710, OPUNC09G12830, OPUNC01G41570, OPUNC03G08040,
OPUNC01G33530, OPUNC06G16690, OPUNC04G17540, OP_Ba0089L24.41, OPUNC01G33760, OPUNC02G05080, OPUNC09G18060, OPUNC01G10010, OPUNC03G14100, OPUNC01G38890, OPUNC04G26580, OPUNC09G15180, OPUNC09G10200, OPUNC04G07970, OPUNC09G17580, OPUNC05G19800, OPUNC01G10400, OPUNC08G15760, OPUNC06G09700, OPUNC01G25620, EPlOPUG00000002650, OPUNC11G03940, OPUNC04G26930, OPUNC01G09680, OPUNC02G24940,
OPUNC07G00850, OPUNC03G00150, OPUNC01G07810, OPUNC06G21760, OPUNC10G15970, OPUNC05G14090, OPUNC05G19460, OPUNC05G01570, OPUNC07G04130, EPlOPUG00000000625, OPUNC02G30560, OPUNC05G12420, OPUNC04G17950, OPUNC08G18800, OPUNC05G09880, EPlOPUG00000000358, OPUNC01G38650, OPUNC07G16590, OPUNC08G13470, OPUNC05G01370, OPUNC01G20500, OPUNC06G05110, OPUNC05G02970, OPUNC03G03990, OPUNC01G33230,
OPUNC07G00300, OPUNC05G15220, OPUNC02G06460, EPlOPUG00000001717, OPUNC07G20250, OPUNC03G31290, OPUNC05G06340, OPUNC10G04560, OPUNC04G20780, OPUNC02G30210, OPUNC06G21870, OPUNC10G06860, EPlOPUG00000004185, OPUNC07G05370, OPUNC12G02250, OPUNC06G25090, OPUNC05G22260, OPUNC07G24450, OPUNC10G00920, OPUNC03G37390, OPUNC07G03540, OPUNC07G25470, OPUNC07G18640, OPUNC10G15030, OPUNC08G01390,
OPUNC01G31930, OPUNC03G37650, OPUNC10G12700, EPlOPUG00000003005, OPUNC11G19010, OPUNC01G09710, OPUNC03G01970, OPUNC01G35770, OPUNC02G26120, OPUNC06G00100, OPUNC09G04570, EPlOPUG00000004322, OPUNC03G15640, OPUNC10G08970, OPUNC08G05280, OPUNC12G03990, OPUNC06G10790, OPUNC05G00730, OPUNC05G13830, OPUNC05G19730, OPUNC07G21370, OPUNC06G10750, OPUNC10G13960, OPUNC02G24570, OPUNC05G21820,
OPUNC09G07150, OPUNC02G24440, OPUNC07G25740, OPUNC04G09700, OPUNC01G04660, OPUNC01G36360, OPUNC11G02790, OPUNC01G42420, OPUNC06G19130, OPUNC05G02410, OPUNC12G01220, OPUNC01G30430, OPUNC09G08930, OPUNC05G18850, OPUNC12G11970, OPUNC08G10660, OPUNC12G02500, OPUNC05G02000, OPUNC06G08000, OPUNC02G07320, OPUNC08G10340, OPUNC10G12310, EPlOPUG00000003970, OPUNC05G03120, OPUNC02G19030,
OPUNC01G18500, OPUNC03G03360, OPUNC03G18470, OPUNC12G18640, OPUNC02G22140, OPUNC01G15440, EPlOPUG00000000457, OPUNC01G10240, OPUNC04G08690, OPUNC12G14510, OPUNC05G02250, OPUNC07G20410, OPUNC07G20100, EPlOPUG00000000959, OPUNC11G12900, OPUNC03G13240, OPUNC03G18400, OPUNC07G20110, OPUNC04G12440, OPUNC07G14980, OPUNC11G14390, OPUNC03G01610, OPUNC05G15710, OPUNC09G08350, OPUNC09G18330,
OPUNC08G12110, OPUNC10G12710, OPUNC03G22420, OPUNC05G18160, GATA, OPUNC03G01400, OPUNC03G12740, OPUNC01G14080, OPUNC01G26580, EPlOPUG00000002713, OPUNC03G07320, OPUNC05G13900, OPUNC03G36540, OPUNC06G14180, OPUNC02G12190, LSM1, OPUNC05G09080, EPlOPUG00000001810, OPUNC02G09250, OPUNC09G07750, OPUNC03G11750, OPUNC09G03730, OPUNC06G03450, OPUNC01G02480, OPUNC08G12080,
OPUNC08G07670, OPUNC08G04500, OPUNC05G23620, OPUNC05G12140, OPUNC12G04900, OPUNC05G16250, OPUNC01G12610, OPUNC12G15140, OPUNC09G11590, OPUNC12G15130, OPUNC04G26860, OPUNC12G02940, OPUNC01G27710, OPUNC05G21620, OPUNC01G05900, OPUNC04G09330, EPlOPUG00000002469, OPUNC03G02660, OPUNC04G04390, EPlOPUG00000002107, OPUNC08G17770, OPUNC10G08960, OPUNC07G04650, OPUNC01G29320, OPUNC02G09430,
OPUNC01G42430, EPlOPUG00000000315, OPUNC04G12950, OPUNC07G17650, OPUNC09G15870, OPUNC02G19560, OPUNC02G31930, OPUNC05G23910, EPlOPUG00000000167, OPUNC10G00050, OPUNC04G18170, OPUNC02G10270, OPUNC09G06490, OPUNC11G12700, OPUNC02G18450, OPUNC09G12520, OPUNC03G03000, OPUNC01G07220, OPUNC04G10300, OPUNC12G15940, OPUNC05G23820, OPUNC03G37360, OPUNC06G16940, OPUNC01G42230, OPUNC02G16320,
OPUNC04G21930, OPUNC03G26700, OPUNC05G25120, OPUNC01G44810, OPUNC12G03330, OPUNC12G03440, OPUNC06G23020, OPUNC06G08390, OPUNC07G04320, OPUNC03G12230, OPUNC10G00720, OPUNC02G07030, OPUNC03G32440, OPUNC07G16550, OPUNC03G29110, OPUNC02G09710, OPUNC10G13100, OPUNC04G26570, OPUNC08G20010, OPUNC07G14530, OPUNC09G15000, OPUNC06G24510, OPUNC12G15380, OPUNC03G24900, OPUNC01G10080,
OPUNC07G13240, OPUNC05G17540, OPUNC02G09860, OPUNC06G18100, OPUNC01G40020, OPUNC04G18530, OPUNC02G26820, OPUNC10G07400, OPUNC04G16090, OPUNC07G15200, OPUNC03G17690, EPlOPUG00000000958, OPUNC05G23500, OPUNC03G33270, OPUNC08G08320, OPUNC04G26220, OPUNC08G12470, OPUNC09G13070, OPUNC02G26230, OPUNC01G06150, OPUNC06G13380, OPUNC12G01240, OPUNC10G08930, OPUNC11G14940, OPUNC09G07820,
OPUNC09G16360, OPUNC09G07920, OPUNC02G14720, OPUNC06G06320, OPUNC11G18020, OPUNC01G26770, OPUNC05G23590, OPUNC03G05580, OPUNC08G19230, OPUNC03G18540, OPUNC03G18410, OPUNC04G23650, OPUNC06G07740, OPUNC02G12860, OPUNC02G21350, OPUNC07G20720, OPUNC12G13290, OPUNC11G09220, OPUNC04G03980, OPUNC10G15980, OPUNC05G22760, EPlOPUG00000001999, OPUNC05G05360, OPUNC11G05580, OPUNC05G24210,
OPUNC05G07440, OPUNC08G13760, OPUNC09G10550, OPUNC11G17550, OPUNC01G20600, OPUNC03G08140, OPUNC03G09370, OPUNC03G10010, OPUNC01G30700, OPUNC04G00380, OPUNC01G14490, OPUNC04G25590, OPUNC01G33540, OPUNC08G17310, GATB, OPUNC08G15580, OPUNC01G42920, OPUNC06G23110, OPUNC12G17100, OPUNC11G09060, OPUNC01G30010, OPUNC05G13960, OPUNC05G21950, OPUNC03G17510, OPUNC07G19850,
OPUNC05G05870, OPUNC02G31580, OPUNC01G28320, OPUNC02G22940, OPUNC04G10220, OPUNC10G12320, OPUNC06G15730, OPUNC07G04990, OPUNC01G13690, OPUNC01G31720, OPUNC01G09210, OPUNC11G17940, OPUNC01G42310, OPUNC12G18410, OPUNC01G12500, OPUNC02G08060, OPUNC02G19700, OPUNC12G09360, OPUNC01G07860, OPUNC01G10160, OPUNC12G09480, OPUNC08G20470, OPUNC05G16660, OPUNC01G20290, OPUNC06G19530,
OPUNC06G12310, OPUNC04G16020, OPUNC04G15050, OPUNC02G21010, OPUNC12G04290, OPUNC07G20730, OPUNC11G10780, OPUNC06G16590, OPUNC08G08570, OPUNC09G07510, OPUNC05G07960, OPUNC02G35610, OPUNC09G01100, OPUNC02G22110, EPlOPUG00000001918, OPUNC06G01600, EPlOPUG00000001793, OPUNC08G08330, OPUNC03G13870, OPUNC12G04830, OPUNC12G00410, OPUNC06G23390, OPUNC06G21040, EPlOPUG00000002037, OPUNC02G01090,
OPUNC11G04790, OPUNC02G18980, OPUNC02G11860, OPUNC06G06100, OPUNC03G31580, OPUNC02G34330, OPUNC10G15320, OPUNC03G21580, OPUNC02G15860, OPUNC03G27210, OPUNC05G15160, OPUNC07G24460, OPUNC03G11820, OPUNC07G24780, OPUNC10G09490, OPUNC04G27300, OPUNC04G13720, OPUNC04G22690, OPUNC01G00710, OPUNC05G03110, OPUNC04G26980, OPUNC03G13990, OPUNC07G25860, OPUNC08G03580, OPUNC12G05000,
OPUNC04G06930, OPUNC01G38900, OPUNC01G01210, OPUNC02G22910, EPlOPUG00000004183, OPUNC03G25530, OPUNC02G19410, OPUNC11G08250, OPUNC01G00720, OPUNC03G21080, OPUNC03G02260, OPUNC05G07190, OPUNC04G21490, OPUNC03G15810, OPUNC05G01410, OPUNC04G10640, OPUNC05G25110, EPlOPUG00000004186, OPUNC10G16040, OPUNC07G22100, OPUNC03G03800, OPUNC09G07950, OPUNC01G39090, OPUNC08G19510, OPUNC05G16390,
OPUNC03G34890, OPUNC03G32600, OPUNC01G30400, OPUNC01G24720, OPUNC02G16460, OPUNC09G16300, OPUNC03G05310, OPUNC12G13610, OPUNC01G38990, OPUNC05G20370, OPUNC12G07800, OPUNC01G37890, OPUNC08G14650, OPUNC03G15300, OPUNC05G20980, OPUNC02G23750, OPUNC03G14200, OPUNC07G22360, EPlOPUG00000002896, OPUNC05G19200, OPUNC07G09060, OPUNC02G00820, OPUNC01G19510, OPUNC01G34250, OPUNC06G18380,
OPUNC12G14700, OPUNC06G25210, OPUNC08G15610, OPUNC11G13660, OPUNC02G25090, OPUNC09G01540, OPUNC12G05430, OPUNC08G15900, OPUNC07G01830, OPUNC11G04310, OPUNC12G05040, EPlOPUG00000001272, OPUNC03G08030, OPUNC02G03820, OPUNC05G22130, OPUNC07G21010, OPUNC12G04530, OPUNC05G17920, OPUNC04G19350, OPUNC09G16220, OPUNC10G01660, OPUNC03G03870, OPUNC03G04750, OPUNC11G18360, OPUNC05G04060,
OPUNC04G15550, OPUNC03G35980, OPUNC08G21840, OPUNC06G12460, OPUNC07G20140, OPUNC10G07280, OPUNC07G14550, OPUNC02G20790, OPUNC02G01480, OPUNC06G03120, OPUNC02G06580, OPUNC11G06180, OPUNC05G23690, OPUNC05G23570, OPUNC01G07180, OPUNC02G18780, OPUNC03G11360, OPUNC03G21950, OPUNC01G25100, OPUNC04G08260, OPUNC08G15060, EPlOPUG00000001232, OPUNC06G24530, OPUNC09G16310, OPUNC07G13540,
OPUNC04G22660, OPUNC02G15770, OPUNC02G02400, OPUNC02G07970, OPUNC03G07040, OPUNC02G35300, OPUNC01G09020, OPUNC02G03030, OPUNC04G09220, OPUNC02G07130, EPlOPUG00000004184, OPUNC02G34340, OPUNC05G13310, OPUNC04G04220, OPUNC08G13720, OPUNC06G15040, OPUNC01G35230, OPUNC03G16750, OPUNC08G08290, OPUNC08G16980, OPUNC07G04750, EPlOPUG00000000999, OPUNC06G00970, OPUNC08G08840, OPUNC04G28500,
OPUNC03G13350, OPUNC03G12270, OPUNC01G26610, OPUNC04G07710, OPUNC07G02150, OPUNC06G21950, OPUNC04G09970, EPlOPUG00000000998, OPUNC04G08780, OPUNC08G01180, OPUNC03G22960, OPUNC01G35070, OPUNC02G25900, OPUNC09G13870, OPUNC02G06430, OPUNC08G19690, OPUNC06G11360, OPUNC03G26650, OPUNC05G21890, OPUNC07G23660, OPUNC04G02880, OPUNC10G13700, OPUNC11G12580, OPUNC07G17120, OPUNC02G04270,
OPUNC03G33890, OPUNC09G18770, OPUNC10G00950, OPUNC01G19620, OPUNC04G07470, OPUNC08G20890, OPUNC04G01870, OPUNC06G16810, OPUNC11G02390, OPUNC03G25520, OPUNC03G36160, OPUNC10G05850, OPUNC09G16560, EPlOPUG00000002076, OPUNC06G15050, OPUNC07G03220, OPUNC09G10030, OPUNC05G13670, OPUNC01G10510, OPUNC01G05570, OPUNC08G11200, OPUNC08G08280, OPUNC12G17140, OPUNC06G11680, OPUNC01G17930,
OPUNC12G13930, OPUNC07G11880, OPUNC08G19190, OPUNC03G23060, OPUNC06G13450, OPUNC07G00990, OPUNC12G03840, OPUNC11G07030, OPUNC01G26630, OPUNC03G27520, OPUNC11G04060, OPUNC06G11610, OPUNC02G07280, OPUNC12G16010, OPUNC07G09800, OPUNC11G18770, OPUNC11G13110, OPUNC03G28800, OPUNC05G05370, OPUNC08G17830, OPUNC06G22870, OPUNC08G01780, OPUNC02G12040, OPUNC01G21470, OPUNC03G06420,
OPUNC05G02370, OPUNC12G14670, OPUNC10G17230, OPUNC02G24530, OPUNC07G08820, OPUNC05G19060, OPUNC03G08130, OPUNC03G31070, OPUNC08G19700, OPUNC09G14500, OPUNC05G24990, OPUNC06G16230, EPlOPUG00000002451, OPUNC06G21240, OPUNC03G19280, OPUNC07G06040, OPUNC02G09850, OPUNC01G12420, OPUNC02G12530, OPUNC05G12540, OPUNC03G16390, OPUNC12G05360, OPUNC03G37380, OPUNC11G15460, OPUNC01G26490,
OPUNC01G11450, OPUNC07G21880, OPUNC09G03830, OPUNC01G40230, OPUNC11G05820, OPUNC06G10680, OPUNC04G10780, OPUNC11G07520, OPUNC05G06240, OPUNC02G02820, OPUNC03G07610, OPUNC04G00020, OPUNC04G04090, OPUNC03G26470, OPUNC10G03160, OPUNC09G17810, OPUNC04G13050, OPUNC08G05560, OPUNC10G07070, OPUNC09G15530, OPUNC12G08880, OPUNC06G00960, OPUNC12G05710, OPUNC04G02850, OPUNC03G13100,
OPUNC08G15460, OPUNC04G11930, OPUNC04G04010, OPUNC02G17580, OPUNC03G27930, OPUNC08G16440, OPUNC04G07980, OPUNC10G02640, OPUNC06G05400, OPUNC11G04180, OPUNC02G27940, OPUNC05G02930, OPUNC02G12710, OPUNC12G03620, OPUNC01G37440, OPUNC05G01530, OPUNC05G16300, OPUNC08G14040, OPUNC06G01970, OPUNC11G04010, OPUNC01G26620, EPlOPUG00000003339, OPUNC01G21930, OPUNC01G36020, OPUNC07G04350,
OPUNC01G28590, OPUNC12G03740, EPlOPUG00000002021, OPUNC11G01970, OPUNC03G13820, OPUNC12G04950, OPUNC06G23380, OPUNC04G00010, OPUNC12G04870, RBCS, OPUNC02G14120, OPUNC11G01560, OPUNC11G01350, OPUNC04G09950, OPUNC05G05170, OPUNC12G04720, EPlOPUG00000003899, OPUNC01G42460, OPUNC02G18900, OPUNC05G12350, OPUNC09G07930, OPUNC09G11990, OPUNC02G27410, EPlOPUG00000003780, OPUNC05G10690,
OPUNC07G14040, OPUNC02G02840, OPUNC11G17580, OPUNC07G04250, OPUNC02G15980, OPUNC05G22830, OPUNC05G25840, OPUNC05G04900, OPUNC03G25770, OPUNC05G10480, OPUNC08G01580, EPlOPUG00000000926, OPUNC09G17310, OPUNC04G21570, OPUNC12G01230, OPUNC08G06970, OPUNC03G33430, OPUNC01G11460, OPUNC08G07070, OPUNC06G17700, OPUNC07G14800, OPUNC06G04590, OPUNC05G21240, OPUNC07G21340, OPUNC12G15850,
OPUNC12G18030, OPUNC04G08680, OPUNC03G14190, OPUNC02G05570, OPUNC11G11410, EPlOPUG00000003605, OPUNC01G43530, OPUNC09G13110, OPUNC09G08250, OPUNC01G44060, OPUNC07G13630, OPUNC10G17360, EPlOPUG00000004907, OPUNC01G41450, OPUNC12G15020, OPUNC03G29680, OPUNC08G13870, OPUNC11G13080, OPUNC11G18260, MED10, OPUNC01G18010, OPUNC04G09960, OPUNC01G06320, OPUNC12G15340, OPUNC02G05140,
OPUNC07G16910, OPUNC03G17650, OPUNC04G03800, OPUNC10G12990, OPUNC05G00650, OPUNC09G17750, OPUNC05G04170, OPUNC05G03850, OPUNC03G31520, OPUNC10G00190, OPUNC11G15250, OPUNC07G24820, OPUNC01G22310, OPUNC02G29130, OPUNC05G23280, OPUNC01G21880, OPUNC11G09210, OPUNC07G06530, EPlOPUG00000001720, OPUNC12G07980, OPUNC06G19770, OPUNC01G03120, OPUNC11G13280, OPUNC11G09800, OPUNC08G00940,
OPUNC07G08160, OPUNC05G17750, OPUNC07G10420, OPUNC03G17080, OPUNC01G44690, OPUNC04G23540, OPUNC01G42930, OPUNC03G35040, OPUNC03G21960, OPUNC08G04110, OPUNC04G16640, OPUNC07G02220, OPUNC11G12150, OPUNC05G23660, OPUNC05G18950, OPUNC08G01730, OPUNC03G10050, OPUNC02G18100, OPUNC07G17600, OPUNC06G24260, EPlOPUG00000004821, OPUNC03G33290, OPUNC10G08750, OPUNC03G20320, OPUNC01G09130,
OPUNC06G25530, OPUNC01G11130, EPlOPUG00000002638, OPUNC03G21800
